Lanosterol biosynthesis in Papio anubis

Class: Terpene metabolism. Proteins placed by automatic annotation (unreviewed entries).

Sub-pathway: lanosterol from farnesyl diphosphate
Step 1 of 3: squalene synthase (EC 2.5.1.21). Genes: ENSPANG00000008516.3 (A0A8I5R7J1)
  2 (2E,6E)-farnesyl diphosphate + NADPH + H(+) = squalene + 2 diphosphate + NADP(+) [RHEA:32295]
  2 (2E,6E)-farnesyl diphosphate + NADH + H(+) = squalene + 2 diphosphate + NAD(+) [RHEA:32299]
  presqualene diphosphate + NADH + H(+) = squalene + diphosphate + NAD(+) [RHEA:22228]
  2 (2E,6E)-farnesyl diphosphate = presqualene diphosphate + diphosphate [RHEA:22672]
  presqualene diphosphate + NADPH + H(+) = squalene + diphosphate + NADP(+) [RHEA:22232]
Step 1 of 3: squalene synthase (EC 2.5.1.21). Genes: ENSPANG00000008516.3 (A0A096N1Y5)
  2 (2E,6E)-farnesyl diphosphate + NADPH + H(+) = squalene + 2 diphosphate + NADP(+) [RHEA:32295]
  2 (2E,6E)-farnesyl diphosphate + NADH + H(+) = squalene + 2 diphosphate + NAD(+) [RHEA:32299]
  2 (2E,6E)-farnesyl diphosphate = presqualene diphosphate + diphosphate [RHEA:22672]
  presqualene diphosphate + NADH + H(+) = squalene + diphosphate + NAD(+) [RHEA:22228]
  presqualene diphosphate + NADPH + H(+) = squalene + diphosphate + NADP(+) [RHEA:22232]
Step 1 of 3: squalene synthase (EC 2.5.1.21). Genes: ENSPANG00000008516.3 (A0A2I3LU09)
  2 (2E,6E)-farnesyl diphosphate + NADH + H(+) = squalene + 2 diphosphate + NAD(+) [RHEA:32299]
  2 (2E,6E)-farnesyl diphosphate + NADPH + H(+) = squalene + 2 diphosphate + NADP(+) [RHEA:32295]
  presqualene diphosphate + NADPH + H(+) = squalene + diphosphate + NADP(+) [RHEA:22232]
  2 (2E,6E)-farnesyl diphosphate = presqualene diphosphate + diphosphate [RHEA:22672]
  presqualene diphosphate + NADH + H(+) = squalene + diphosphate + NAD(+) [RHEA:22228]
Step 2 of 3: squalene monooxygenase (EC 1.14.14.17). Genes: ENSPANG00000005609.3 (A0A096N5E7)
  squalene + reduced [NADPH--hemoprotein reductase] + O2 = (S)-2,3-epoxysqualene + oxidized [NADPH--hemoprotein reductase] + H2O + H(+) [RHEA:25282]
